Clusters of the STRING functional association network
Organism: Henriciella pelagia

Mixed, incl. Maf-like protein, and Adenosine deaminase activity: GCA_002088945_00665; GCA_002088945_02579; GCA_002088945_03185; GCA_002088945_03186; GCA_002088945_03187; GCA_002088945_03188; GCA_002088945_03190
DNA-directed DNA polymerase activity, and ATP-dependent activity, acting on DNA: GCA_002088945_00100; GCA_002088945_00106; GCA_002088945_00139; GCA_002088945_00148; GCA_002088945_00152; GCA_002088945_00326; GCA_002088945_00344; GCA_002088945_00445; GCA_002088945_00458; GCA_002088945_01089; GCA_002088945_01207; GCA_002088945_01320; GCA_002088945_01366; GCA_002088945_01528; GCA_002088945_01800; GCA_002088945_02240; GCA_002088945_02263; GCA_002088945_02444; GCA_002088945_02559; GCA_002088945_02572; GCA_002088945_03004; GCA_002088945_03005; GCA_002088945_03116; GCA_002088945_03117
DNA-directed DNA polymerase activity, and SOS response: GCA_002088945_00139; GCA_002088945_00148; GCA_002088945_00152; GCA_002088945_00326; GCA_002088945_00344; GCA_002088945_00458; GCA_002088945_01207; GCA_002088945_01528; GCA_002088945_01800; GCA_002088945_02240; GCA_002088945_02263; GCA_002088945_02444; GCA_002088945_02559; GCA_002088945_02572; GCA_002088945_03004; GCA_002088945_03116; GCA_002088945_03117
Mostly uncharacterized, incl. Aspartyl protease, and dUMP metabolic process: GCA_002088945_00051; GCA_002088945_00668; GCA_002088945_00670; GCA_002088945_00671; GCA_002088945_00672; GCA_002088945_00673; GCA_002088945_00972; GCA_002088945_00973; GCA_002088945_02344; GCA_002088945_02446; GCA_002088945_02449; GCA_002088945_02450; GCA_002088945_03195; GCA_002088945_03196; GCA_002088945_03197; GCA_002088945_03234; GCA_002088945_03235; GCA_002088945_03236
Mostly uncharacterized, incl. Aspartyl protease, and dUMP metabolic process: GCA_002088945_00051; GCA_002088945_00668; GCA_002088945_00670; GCA_002088945_00671; GCA_002088945_00672; GCA_002088945_00673; GCA_002088945_00972; GCA_002088945_00973; GCA_002088945_02344; GCA_002088945_03234; GCA_002088945_03235; GCA_002088945_03236
Mixed, incl. Amino sugar biosynthetic process, and Cytochrome P450: GCA_002088945_00668; GCA_002088945_00670; GCA_002088945_00671; GCA_002088945_00672; GCA_002088945_00673
DNA-directed DNA polymerase activity: GCA_002088945_00139; GCA_002088945_00152; GCA_002088945_00326; GCA_002088945_00344; GCA_002088945_00458; GCA_002088945_01528; GCA_002088945_02559; GCA_002088945_02572; GCA_002088945_03004; GCA_002088945_03116; GCA_002088945_03117
Mixed, incl. Lipoprotein metabolic process, and Methyltransferase domain: GCA_002088945_02446; GCA_002088945_02449; GCA_002088945_02450; GCA_002088945_03195; GCA_002088945_03196; GCA_002088945_03197
Mixed, incl. Transcription regulator complex, and RNA 3-end processing: GCA_002088945_01129; GCA_002088945_01130; GCA_002088945_01131; GCA_002088945_01132; GCA_002088945_01134; GCA_002088945_01135; GCA_002088945_01136; GCA_002088945_01137; GCA_002088945_01138; GCA_002088945_01139
Mixed, incl. Methanol metabolic process, and Terpenoid metabolic process: GCA_002088945_01135; GCA_002088945_01136; GCA_002088945_01137; GCA_002088945_01138; GCA_002088945_01139
DNA polymerase complex: GCA_002088945_00152; GCA_002088945_00458; GCA_002088945_01528; GCA_002088945_02572; GCA_002088945_03004
Mixed, incl. Transcription regulator complex, and RNA 3-end processing: GCA_002088945_01129; GCA_002088945_01130; GCA_002088945_01131; GCA_002088945_01132; GCA_002088945_01134
Mostly uncharacterized, incl. Mannose type O-glycan biosynthesis, and Methyltransferase domain: GCA_002088945_00299; GCA_002088945_01875; GCA_002088945_01876; GCA_002088945_01877; GCA_002088945_01879; GCA_002088945_01880; GCA_002088945_01882; GCA_002088945_01884; GCA_002088945_01885; GCA_002088945_01886; GCA_002088945_02301
Mixed, incl. Methyltransferase domain, and Cilium: GCA_002088945_01875; GCA_002088945_01876; GCA_002088945_01877; GCA_002088945_01879; GCA_002088945_01880; GCA_002088945_01882
Mixed, incl. Protein-containing complex assembly: GCA_002088945_01910; GCA_002088945_01911; GCA_002088945_01912; GCA_002088945_01913; GCA_002088945_01914
TonB box, and Gram-negative bacterial TonB protein C-terminal: GCA_002088945_00016; GCA_002088945_00033; GCA_002088945_00034; GCA_002088945_00035; GCA_002088945_00036; GCA_002088945_00037; GCA_002088945_00038; GCA_002088945_00039; GCA_002088945_00040; GCA_002088945_00076; GCA_002088945_00613; GCA_002088945_00622; GCA_002088945_00635; GCA_002088945_00675; GCA_002088945_00984; GCA_002088945_01014; GCA_002088945_01015; GCA_002088945_01016; GCA_002088945_01017; GCA_002088945_01027; GCA_002088945_01028; GCA_002088945_01029; GCA_002088945_01030; GCA_002088945_01031; GCA_002088945_01059; GCA_002088945_01216; GCA_002088945_01345; GCA_002088945_01386; GCA_002088945_01389; GCA_002088945_01410; GCA_002088945_01461; GCA_002088945_01462; GCA_002088945_01463; GCA_002088945_01464; GCA_002088945_01469; GCA_002088945_01514; GCA_002088945_01533; GCA_002088945_01566; GCA_002088945_01768; GCA_002088945_01829; GCA_002088945_01902; GCA_002088945_02067; GCA_002088945_02166; GCA_002088945_02317; GCA_002088945_02724; GCA_002088945_02760; GCA_002088945_02915; GCA_002088945_02930; GCA_002088945_02951; GCA_002088945_03028; GCA_002088945_03029; GCA_002088945_03114; GCA_002088945_03115; GCA_002088945_03232; GCA_002088945_03327; GCA_002088945_03365; GCA_002088945_03389
TonB box, and Gram-negative bacterial TonB protein C-terminal: GCA_002088945_00016; GCA_002088945_00033; GCA_002088945_00034; GCA_002088945_00035; GCA_002088945_00036; GCA_002088945_00037; GCA_002088945_00038; GCA_002088945_00039; GCA_002088945_00040; GCA_002088945_00076; GCA_002088945_00613; GCA_002088945_00622; GCA_002088945_00635; GCA_002088945_00675; GCA_002088945_00984; GCA_002088945_01059; GCA_002088945_01216; GCA_002088945_01345; GCA_002088945_01386; GCA_002088945_01389; GCA_002088945_01410; GCA_002088945_01461; GCA_002088945_01462; GCA_002088945_01463; GCA_002088945_01464; GCA_002088945_01469; GCA_002088945_01514; GCA_002088945_01533; GCA_002088945_01566; GCA_002088945_01768; GCA_002088945_01829; GCA_002088945_01902; GCA_002088945_02067; GCA_002088945_02166; GCA_002088945_02317; GCA_002088945_02724; GCA_002088945_02760; GCA_002088945_02915; GCA_002088945_02930; GCA_002088945_02951; GCA_002088945_03028; GCA_002088945_03029; GCA_002088945_03114; GCA_002088945_03115; GCA_002088945_03232; GCA_002088945_03327; GCA_002088945_03365; GCA_002088945_03389
TonB box, and Gram-negative bacterial TonB protein C-terminal: GCA_002088945_00033; GCA_002088945_00034; GCA_002088945_00035; GCA_002088945_00036; GCA_002088945_00037; GCA_002088945_00038; GCA_002088945_00039; GCA_002088945_00040; GCA_002088945_00076; GCA_002088945_00613; GCA_002088945_00622; GCA_002088945_00635; GCA_002088945_00675; GCA_002088945_00984; GCA_002088945_01059; GCA_002088945_01386; GCA_002088945_01410; GCA_002088945_01469; GCA_002088945_01514; GCA_002088945_01566; GCA_002088945_01768; GCA_002088945_01829; GCA_002088945_01902; GCA_002088945_02067; GCA_002088945_02317; GCA_002088945_02724; GCA_002088945_02760; GCA_002088945_02915; GCA_002088945_02951; GCA_002088945_03028; GCA_002088945_03029; GCA_002088945_03114; GCA_002088945_03115; GCA_002088945_03232; GCA_002088945_03365; GCA_002088945_03389
TonB box, and Gram-negative bacterial TonB protein C-terminal: GCA_002088945_00033; GCA_002088945_00034; GCA_002088945_00035; GCA_002088945_00036; GCA_002088945_00037; GCA_002088945_00038; GCA_002088945_00039; GCA_002088945_00040; GCA_002088945_00076; GCA_002088945_00613; GCA_002088945_00635; GCA_002088945_00675; GCA_002088945_00984; GCA_002088945_01059; GCA_002088945_01410; GCA_002088945_01469; GCA_002088945_01514; GCA_002088945_01566; GCA_002088945_01768; GCA_002088945_01902; GCA_002088945_02067; GCA_002088945_02724; GCA_002088945_02760; GCA_002088945_03028; GCA_002088945_03029; GCA_002088945_03114; GCA_002088945_03115; GCA_002088945_03365; GCA_002088945_03389
TonB box, and Gram-negative bacterial TonB protein C-terminal: GCA_002088945_00033; GCA_002088945_00034; GCA_002088945_00035; GCA_002088945_00036; GCA_002088945_00037; GCA_002088945_00038; GCA_002088945_00039; GCA_002088945_00040; GCA_002088945_00613; GCA_002088945_00635; GCA_002088945_00675; GCA_002088945_00984; GCA_002088945_01059; GCA_002088945_01410; GCA_002088945_01469; GCA_002088945_01514; GCA_002088945_01566; GCA_002088945_01768; GCA_002088945_01902; GCA_002088945_02067; GCA_002088945_02724; GCA_002088945_02760; GCA_002088945_03365; GCA_002088945_03389
Receptor, and Methyltransferase domain: GCA_002088945_00635; GCA_002088945_00984; GCA_002088945_01059; GCA_002088945_01410; GCA_002088945_01469; GCA_002088945_01514; GCA_002088945_01566; GCA_002088945_01902; GCA_002088945_02067; GCA_002088945_02724; GCA_002088945_02760; GCA_002088945_03365; GCA_002088945_03389
Iron ion transmembrane transport, and Iron coordination entity transport: GCA_002088945_00635; GCA_002088945_00984; GCA_002088945_01410; GCA_002088945_01469; GCA_002088945_01514; GCA_002088945_01902; GCA_002088945_02760; GCA_002088945_03389
Mixed, incl. Biopolymer transport protein ExbD/TolR, and Gram-negative bacterial TonB protein C-terminal: GCA_002088945_00033; GCA_002088945_00034; GCA_002088945_00035; GCA_002088945_00036; GCA_002088945_00037; GCA_002088945_00038; GCA_002088945_00039; GCA_002088945_00040; GCA_002088945_00613; GCA_002088945_00675; GCA_002088945_01768
Biopolymer transport protein ExbD/TolR, and MotA/TolQ/ExbB proton channel family: GCA_002088945_00034; GCA_002088945_00035; GCA_002088945_00036; GCA_002088945_00037; GCA_002088945_00038
Mixed, incl. Carboxypeptidase regulatory-like domain, and Parallel beta-helix repeats: GCA_002088945_00076; GCA_002088945_03028; GCA_002088945_03029; GCA_002088945_03114; GCA_002088945_03115
Iron ion transmembrane transporter activity, and Iron coordination entity transport: GCA_002088945_00622; GCA_002088945_01386; GCA_002088945_01829; GCA_002088945_02317; GCA_002088945_02915; GCA_002088945_02951; GCA_002088945_03232
Mixed, incl. Siderophore transmembrane transport, and Sigma-70, region 4: GCA_002088945_01345; GCA_002088945_01389; GCA_002088945_01463; GCA_002088945_01464; GCA_002088945_03327
Biopolymer transport protein ExbD/TolR, and Gram-negative bacterial TonB protein C-terminal: GCA_002088945_01027; GCA_002088945_01028; GCA_002088945_01029; GCA_002088945_01030; GCA_002088945_01031
Porin activity, and Protein stabilization: GCA_002088945_00219; GCA_002088945_00256; GCA_002088945_00336; GCA_002088945_00768; GCA_002088945_00828; GCA_002088945_01194; GCA_002088945_01511; GCA_002088945_01552; GCA_002088945_02253; GCA_002088945_02296; GCA_002088945_02576
Mixed, incl. DNA topoisomerase type I (single strand cut, ATP-independent) activity, and 3-5 exonuclease: GCA_002088945_00148; GCA_002088945_01207; GCA_002088945_01800; GCA_002088945_02240; GCA_002088945_02263
Porin activity: GCA_002088945_00336; GCA_002088945_00828; GCA_002088945_01552; GCA_002088945_02253; GCA_002088945_02296; GCA_002088945_02576
Mixed, incl. Putative beta-barrel porin 2, and Subtilase family: GCA_002088945_01474; GCA_002088945_01475; GCA_002088945_01476; GCA_002088945_01477; GCA_002088945_01478
Mixed, incl. Hydrolase activity, hydrolyzing O-glycosyl compounds, and Tryptophan halogenase: GCA_002088945_00075; GCA_002088945_01441; GCA_002088945_01442; GCA_002088945_01443; GCA_002088945_01444; GCA_002088945_01445; GCA_002088945_01446; GCA_002088945_01450; GCA_002088945_01451; GCA_002088945_01452; GCA_002088945_01453; GCA_002088945_01454; GCA_002088945_01455; GCA_002088945_01457; GCA_002088945_01458; GCA_002088945_01459; GCA_002088945_01460; GCA_002088945_01498; GCA_002088945_01747; GCA_002088945_01759; GCA_002088945_01760; GCA_002088945_01761; GCA_002088945_01762; GCA_002088945_01763; GCA_002088945_01764; GCA_002088945_01765; GCA_002088945_01766
Mixed, incl. Tryptophan halogenase, and Hydrolase activity, hydrolyzing O-glycosyl compounds: GCA_002088945_00075; GCA_002088945_01441; GCA_002088945_01442; GCA_002088945_01443; GCA_002088945_01444; GCA_002088945_01445; GCA_002088945_01446; GCA_002088945_01450; GCA_002088945_01453; GCA_002088945_01454; GCA_002088945_01455; GCA_002088945_01457; GCA_002088945_01458; GCA_002088945_01459; GCA_002088945_01460
Mixed, incl. Tryptophan halogenase, and Post-translational protein modification: GCA_002088945_01443; GCA_002088945_01444; GCA_002088945_01445; GCA_002088945_01446; GCA_002088945_01457; GCA_002088945_01458; GCA_002088945_01459; GCA_002088945_01460
Fibronectin type III-like domain, and Galactose metabolism: GCA_002088945_00075; GCA_002088945_01441; GCA_002088945_01442; GCA_002088945_01450; GCA_002088945_01453
Polysaccharide catabolic process, and Sugar (and other) transporter: GCA_002088945_01760; GCA_002088945_01761; GCA_002088945_01762; GCA_002088945_01763; GCA_002088945_01764
Mixed, incl. Organic Anion Transporter Polypeptide (OATP) family, and Amine catabolic process: GCA_002088945_00909; GCA_002088945_00910; GCA_002088945_00911; GCA_002088945_00912; GCA_002088945_00914; GCA_002088945_02326
Primosome, and DNA replication initiation: GCA_002088945_00106; GCA_002088945_00445; GCA_002088945_01089; GCA_002088945_01320; GCA_002088945_03005
Mixed, incl. Histidine catabolic process, and Bacterial protein of unknown function (DUF885): GCA_002088945_00520; GCA_002088945_00521; GCA_002088945_00537; GCA_002088945_00560; GCA_002088945_00561; GCA_002088945_00987; GCA_002088945_00998; GCA_002088945_01000; GCA_002088945_01001; GCA_002088945_01002; GCA_002088945_01003; GCA_002088945_01004; GCA_002088945_01005; GCA_002088945_01198; GCA_002088945_01200; GCA_002088945_01221; GCA_002088945_01222; GCA_002088945_01223; GCA_002088945_01225; GCA_002088945_01226; GCA_002088945_01518; GCA_002088945_01556; GCA_002088945_01665; GCA_002088945_01901; GCA_002088945_01981; GCA_002088945_01982; GCA_002088945_01983; GCA_002088945_02352; GCA_002088945_02462; GCA_002088945_02549; GCA_002088945_02585
